# Nitrogen metabolism - Thermoanaerobacterium saccharolyticum
KEGG pathway tsh00910
Organism: Thermoanaerobacterium saccharolyticum (Prokaryotes > Bacteria > Clostridia > Thermoanaerobacterium)
The steps and any description are KEGG's general ones. This genome's genes are matched to them by orthology.
Class: Metabolism > Energy metabolism

## Reactions
  Nitrogen => Ammonia. 16 ATP + Nitrogen + 8 Reduced ferredoxin + 8 H+ + 16 H2O <=> 16 Orthophosphate + 16 ADP + 8 Oxidized ferredoxin + 2 Ammonia + Hydrogen (R05185, EC 1.18.6.1). Catalysed by nitrogenase molybdenum-iron protein alpha chain: Tsac_2239; nitrogenase iron protein NifH: Tsac_2240; nitrogenase molybdenum-iron protein beta chain: Tsac_2238.
  Carbamoyl phosphate => Carbamate. ATP + Carbamate <=> ADP + Carbamoyl phosphate (R01395, EC 2.7.2.2). Catalysed by carbamate kinase: Tsac_0770, Tsac_2625.
  Ammonia => L-Glutamine. ATP + L-Glutamate + Ammonia <=> ADP + Orthophosphate + L-Glutamine (R00253, EC 6.3.1.2). Catalysed by glutamine synthetase: Tsac_1527, Tsac_2029.
  L-Glutamate <=> Ammonia. L-Glutamate + NAD+ + H2O <=> 2-Oxoglutarate + Ammonia + NADH + H+ (R00243, EC 1.4.1.2). Catalysed by glutamate dehydrogenase: Tsac_2172.
  L-Glutamate <=> Ammonia. L-Glutamate + NADP+ + H2O <=> 2-Oxoglutarate + Ammonia + NADPH + H+ (R00248, EC 1.4.1.13). Catalysed by glutamate synthase (NADPH) small chain: Tsac_2085.
  L-Glutamine => L-Glutamate. 2 L-Glutamate + NADP+ <=> L-Glutamine + 2-Oxoglutarate + NADPH + H+ (R00114, EC 1.4.1.13). Catalysed by glutamate synthase (NADPH) small chain: Tsac_2085.
  Hydroxylamine => Ammonia. Ammonia + NAD+ + H2O <=> Hydroxylamine + NADH + H+ (R00143, EC 1.7.99.1). Catalysed by hydroxylamine reductase: Tsac_0418.
  2-Nitropropane => Nitrite. Ethylnitronate + Oxygen + Reduced FMN <=> Acetaldehyde + Nitrite + FMN + H2O (R00025, EC 1.13.12.16). Catalysed by nitronate monooxygenase: Tsac_0690.

## Modules complete in this genome
  Nitrogen fixation, nitrogen => ammonia (M00175)
